Lysosome - Colobus angolensis palliatus (Angola colobus)
KEGG pathway cang04142
Organism: Colobus angolensis palliatus (Angola colobus) (Eukaryotes > Animals > Mammals > Primates)
Projected from a reference pathway through KEGG orthologs, so not all of it need apply to this organism.
Class: Cellular Processes > Transport and catabolism

Lysosomes are membrane-delimited organelles in animal cells serving as the cell's main digestive compartment to which all sorts of macromolecules are delivered for degradation. They contain more than 40 hydrolases in an acidic environment (pH of about 5). After synthesis in the ER, lysosomal enzymes are decorated with mannose-6-phosphate residues, which are recognized by mannose-6-phosphate receptors in the trans-Golgi network. They are packaged into clathrin-coated vesicles and are transported to late endosomes. Substances for digestion are acquired by the lysosomes via a series of processes including endocytosis, phagocytosis, and autophagy.

Genes:
* 105516295: V-type proton ATPase 116 kDa subunit a isoform 2 [K02154]
* ATP6V0A1 (105503007): V-type proton ATPase 116 kDa subunit a isoform 1 [K02154]
* ATP6V0A4 (105511394): V-type proton ATPase 116 kDa subunit a isoform 4 [K02154]
* TCIRG1 (105512072): V-type proton ATPase 116 kDa subunit a isoform 3 [K02154]
* ATP6V0D2 (105508257): V-type proton ATPase subunit d 2 [K02146]
* ATP6V0D1 (105504569): V-type proton ATPase subunit d 1 isoform X1 [K02146]
* ATP6V1H (105508692): V-type proton ATPase subunit H isoform X1 [K02144]
* ATP6AP1 (105521644): V-type proton ATPase subunit S1 [K03662]
* 105523662: LOW QUALITY PROTEIN: V-type proton ATPase 16 kDa proteolipid subunit-like [K02155]
* 105524938: V-type proton ATPase 16 kDa proteolipid subunit-like [K02155]
* ATP6V0C (105526405): V-type proton ATPase 16 kDa proteolipid subunit [K02155]
* ATP6V0B (105514441): V-type proton ATPase 21 kDa proteolipid subunit isoform X1 [K03661]
* DMXL2 (105502213): dmX-like protein 2 isoform X1 [K24155]
* DMXL1 (105527384): dmX-like protein 1 isoform X1 [K24155]
* WDR7 (105516881): WD repeat-containing protein 7 isoform X1 [K24738]
* NCOA7 (105513567): nuclear receptor coactivator 7 isoform X1 [K25442]
* CTSA (105502413): lysosomal protective protein isoform X1 [K13289; EC 3.4.16.5]
* CTSB (105512391): cathepsin B [K01363; EC 3.4.22.1]
* CTSC (105509301): dipeptidyl peptidase 1 isoform X1 [K01275; EC 3.4.14.1]
* CTSD (105503291): cathepsin D [K01379; EC 3.4.23.5]
* CTSE (105523007): cathepsin E isoform X1 [K01382; EC 3.4.23.34]
* CTSF (105512114): cathepsin F [K01373; EC 3.4.22.41]
* CTSG (105503705): cathepsin G [K01319; EC 3.4.21.20]
* CTSH (105509239): pro-cathepsin H [K01366; EC 3.4.22.16]
* CTSK (105508848): cathepsin K [K01371; EC 3.4.22.38]
* CTSL (105514486): cathepsin L1 isoform X1 [K01365; EC 3.4.22.15]
* CTSO (105524452): cathepsin O [K01374; EC 3.4.22.42]
* CTSS (105508849): cathepsin S isoform X1 [K01368; EC 3.4.22.27]
* CTSV (105501514): cathepsin L2 [K01375; EC 3.4.22.43]
* CTSW (105512145): cathepsin W isoform X1 [K08569; EC 3.4.22.-]
* CTSZ (105506428): cathepsin Z [K08568; EC 3.4.18.1]
* 105514743: napsin-A-like [K08565; EC 3.4.23.-]
* NAPSA (105514744): napsin-A [K08565; EC 3.4.23.-]
* LGMN (105517032): legumain isoform X1 [K01369; EC 3.4.22.34]
* TPP1 (105520548): tripeptidyl-peptidase 1 isoform X1 [K01279; EC 3.4.14.9]
* GLA (105520678): alpha-galactosidase A [K01189; EC 3.2.1.22]
* GLB1 (105525791): LOW QUALITY PROTEIN: beta-galactosidase [K12309; EC 3.2.1.23]
* GAA (105523338): lysosomal alpha-glucosidase [K12316; EC 3.2.1.20]
* GBA1 (105502032): glucosylceramidase isoform X1 [K01201; EC 3.2.1.45]
* IDUA (105508056): alpha-L-iduronidase [K01217; EC 3.2.1.76]
* NAGA (105514017): alpha-N-acetylgalactosaminidase [K01204; EC 3.2.1.49]
* NAGLU (105503004): alpha-N-acetylglucosaminidase [K01205; EC 3.2.1.50]
* GALC (105517075): galactocerebrosidase isoform X1 [K01202; EC 3.2.1.46]
* 105518950: beta-glucuronidase [K01195; EC 3.2.1.31]
* FUCA2 (105526131): plasma alpha-L-fucosidase [K01206; EC 3.2.1.51]
* FUCA1 (105514302): tissue alpha-L-fucosidase [K01206; EC 3.2.1.51]
* HEXB (105524127): beta-hexosaminidase subunit beta [K12373; EC 3.2.1.52]
* HEXA (105520211): beta-hexosaminidase subunit alpha isoform X1 [K12373; EC 3.2.1.52]
* MANBA (105512679): beta-mannosidase isoform X1 [K01192; EC 3.2.1.25]
* MAN2B1 (105520806): lysosomal alpha-mannosidase isoform X1 [K12311; EC 3.2.1.24]
* NEU1 (105513761): sialidase-1 [K01186; EC 3.2.1.18]
* HYAL2 (105509671): hyaluronidase-2 [K01197; EC 3.2.1.35]
* HYAL1 (105509673): hyaluronidase-1 isoform X1 [K01197; EC 3.2.1.35]
* HYAL3 (105509677): hyaluronidase-3 isoform X1 [K01197; EC 3.2.1.35]
* 105518664: hyaluronidase-4-like [K01197; EC 3.2.1.35]
* HYAL4 (105518665): hyaluronidase-4 [K01197; EC 3.2.1.35]
* SPAM1 (105518667): hyaluronidase PH-20 isoform X1 [K01197; EC 3.2.1.35]
* ARSA (105511973): arylsulfatase A [K01134; EC 3.1.6.8]
* ARSB (105524186): arylsulfatase B [K01135; EC 3.1.6.12]
* ARSG (105500764): arylsulfatase G [K12381; EC 3.1.6.-]
* GALNS (105501931): N-acetylgalactosamine-6-sulfatase [K01132; EC 3.1.6.4]
* GNS (105502627): N-acetylglucosamine-6-sulfatase isoform X1 [K01137; EC 3.1.6.14]
* IDS (105503392): iduronate 2-sulfatase isoform X1 [K01136; EC 3.1.6.13]
* SGSH (105505367): N-sulphoglucosamine sulphohydrolase [K01565; EC 3.10.1.1]
* LIPA (105515914): lysosomal acid lipase/cholesteryl ester hydrolase isoform X1 [K01052; EC 3.1.1.13]
* PLA2G15 (105504561): group XV phospholipase A2 isoform X1 [K06129; EC 3.1.1.5]
* DNASE2B (105521803): deoxyribonuclease-2-beta [K01158; EC 3.1.22.1]
* DNASE2 (105520791): deoxyribonuclease-2-alpha isoform X1 [K01158; EC 3.1.22.1]
* ACP2 (105527127): lysosomal acid phosphatase isoform X1 [K14410; EC 3.1.3.2]
* ACP5 (105520827): tartrate-resistant acid phosphatase type 5 [K14379; EC 3.1.3.2]
* SMPD1 (105520536): sphingomyelin phosphodiesterase isoform X1 [K12350; EC 3.1.4.12]
* ASAH1 (105506653): acid ceramidase isoform X1 [K12348; EC 3.5.1.23]
* AGA (105524367): N(4)-(beta-N-acetylglucosaminyl)-L-asparaginase isoform X1 [K01444; EC 3.5.1.26]
* PSAP (105501643): prosaposin isoform X1 [K12382]
* PSAPL1 (105507040): proactivator polypeptide-like 1 [K12382]
* GM2A (105504249): ganglioside GM2 activator isoform X1 [K12383]
* PPT2 (105513774): lysosomal thioesterase PPT2 isoform X1 [K01074; EC 3.1.2.22]
* PPT1 (105521159): palmitoyl-protein thioesterase 1 isoform X1 [K01074; EC 3.1.2.22]
* LAMP2 (105523214): lysosome-associated membrane glycoprotein 2 isoform X1 [K06528]
* LAMP1 (105505968): lysosome-associated membrane glycoprotein 1 [K06528]
* LAMP3 (105514442): lysosome-associated membrane glycoprotein 3 isoform X1 [K06562]
* CD68 (105523622): macrosialin isoform X1 [K06501]
* 105500574: CD63 antigen isoform X1 [K06497]
* 105500577: CD63 antigen isoform X1 [K06497]
* SCARB2 (105501324): lysosome membrane protein 2 isoform X1 [K12384]
* NPC1 (105509780): Niemann-Pick C1 protein [K12385]
* NPC2 (105517157): epididymal secretory protein E1 isoform X1 [K13443]
* CTNS (105515647): cystinosin isoform X1 [K12386]
* SLC17A5 (105512483): sialin [K12301]
* SLC11A1 (105504730): LOW QUALITY PROTEIN: natural resistance-associated macrophage protein 1 [K12347]
* SLC11A2 (105503641): natural resistance-associated macrophage protein 2 isoform X1 [K21398]
* LAPTM4A (105518247): lysosomal-associated transmembrane protein 4A isoform X1 [K12387]
* LAPTM4B (105519400): lysosomal-associated transmembrane protein 4B isoform X1 [K12387]
* LAPTM5 (105521310): lysosomal-associated transmembrane protein 5 [K12387]
* ABCA2 (105522797): ATP-binding cassette sub-family A member 2 [K05642]
* ABCB9 (105516307): ATP-binding cassette sub-family B member 9 isoform X1 [K05656]
* CD164 (105519457): sialomucin core protein 24 [K06546]
* ENTPD4 (105510201): ectonucleoside triphosphate diphosphohydrolase 4 [K12305; EC 3.6.1.6]
* SORT1 (105516072): sortilin [K12388]
* CLN3 (105505621): battenin isoform X1 [K12389]
* CLN5 (105520241): ceroid-lipofuscinosis neuronal protein 5 [K12390]
* MFSD8 (105507203): major facilitator superfamily domain-containing protein 8 [K12307]
* HGSNAT (105522559): heparan-alpha-glucosaminide N-acetyltransferase [K10532; EC 2.3.1.78]
* SUMF1 (105508376): sulfatase-modifying factor 1 isoform X1 [K13444; EC 1.8.3.7]
* GNPTAB (105506693): N-acetylglucosamine-1-phosphotransferase subunits alpha/beta [K08239; EC 2.7.8.17]
* GNPTG (105522881): N-acetylglucosamine-1-phosphotransferase subunit gamma [K10087]
* NAGPA (105525695): N-acetylglucosamine-1-phosphodiester alpha-N-acetylglucosaminidase [K01125; EC 3.1.4.45]
* IGF2R (105506730): cation-independent mannose-6-phosphate receptor [K06564]
* M6PR (105519845): cation-dependent mannose-6-phosphate receptor isoform X1 [K10089]
* CLTA (105509911): clathrin light chain A isoform X1 [K04644]
* CLTB (105515101): clathrin light chain B isoform X1 [K04645]
* CLTCL1 (105523730): clathrin heavy chain 2 [K04646]
* CLTC (105520084): clathrin heavy chain 1 isoform X1 [K04646]
* AP1G2 (105503756): AP-1 complex subunit gamma-like 2 isoform X1 [K12391]
* AP1G1 (105525992): AP-1 complex subunit gamma-1 isoform X1 [K12391]
* AP1B1 (105506603): AP-1 complex subunit beta-1 [K12392]
* AP1M1 (105519787): AP-1 complex subunit mu-1 isoform X1 [K12393]
* AP1M2 (105520862): AP-1 complex subunit mu-2 [K12393]
* AP1S2 (105510454): AP-1 complex subunit sigma-2 isoform X1 [K12394]
* AP1S1 (105524670): AP-1 complex subunit sigma-1A isoform X1 [K12394]
* AP1S3 (105518794): AP-1 complex subunit sigma-3 [K12395]
* AP3D1 (105527639): AP-3 complex subunit delta-1 [K12396]
* AP3B1 (105524096): AP-3 complex subunit beta-1 isoform X1 [K12397]
* AP3B2 (105520271): AP-3 complex subunit beta-2 isoform X1 [K12397]
* AP3M1 (105502057): AP-3 complex subunit mu-1 isoform X1 [K12398]
* AP3M2 (105525127): AP-3 complex subunit mu-2 isoform X1 [K12398]
* AP3S1 (105527370): AP-3 complex subunit sigma-1 isoform X1 [K12399]
* AP4E1 (105502208): AP-4 complex subunit epsilon-1 [K12400]
* AP4B1 (105505326): AP-4 complex subunit beta-1 isoform X1 [K12401]
* AP4M1 (105513078): AP-4 complex subunit mu-1 isoform X1 [K12402]
* AP4S1 (105511680): AP-4 complex subunit sigma-1 isoform X1 [K12403]
* GGA2 (105523511): ADP-ribosylation factor-binding protein GGA2 [K12404]
* GGA3 (105513414): ADP-ribosylation factor-binding protein GGA3 isoform X1 [K12404]
* GGA1 (105527801): ADP-ribosylation factor-binding protein GGA1 [K12404]
* MCOLN1 (105512904): mucolipin-1 [K04992]
* LITAF (105525682): lipopolysaccharide-induced tumor necrosis factor-alpha factor [K19363]

Compounds on the reference map, across all species:
ATP; ADP; D-Mannose; D-Mannose 6-phosphate

Related pathways:
* Other glycan degradation; Glycosaminoglycan degradation; SNARE interactions in vesicular transport; Autophagy - animal; Endocytosis
